MapMan bin: Coenzyme metabolism > tetrahydrofolate metabolism > dihydrofolate synthetase
Species: Capsicum annuum
Database: MapMan bin assignment (PLAZA 5.0)
Identifier: 7.5.4
Parent bin: Coenzyme metabolism > tetrahydrofolate metabolism

Genes assigned to this bin (2):
- CAN.G394.13
- CAN.G589.10
